Solute transport > carrier-mediated transport > CDF superfamily > CaCA family > cation exchanger (NCL/EF-CAX)
Lotus japonicus, MapMan bin assignment (MapMan store resource 543)

Identifier: 24.2.9.1.4
Parent bin: Solute transport > carrier-mediated transport > CDF superfamily > CaCA family

Genes assigned to this bin (2):
- lotjagi3g1v0154400
- lotjagi3g1v0154800
